Phenylalanine, tyrosine and tryptophan biosynthesis - Alicyclobacillus mengziensis
KEGG pathway afx00400
Organism: Alicyclobacillus mengziensis (Prokaryotes > Bacteria > Bacilli > Alicyclobacillus)
Projected from a reference pathway through KEGG orthologs, so not all of it need apply to this organism.
Class: Metabolism > Amino acid metabolism

Tryptophan biosynthesis, chorismate => tryptophan (module M00023, complete in this genome)
Step 1: Chorismate => Anthranilate. Chorismate + Ammonia <=> Anthranilate + Pyruvate + H2O (R00985, EC 4.1.3.27). Catalysed by anthranilate synthase component I: JZ786_11240; anthranilate synthase component II: JZ786_11235. Alternatively: Chorismate + L-Glutamine <=> Anthranilate + Pyruvate + L-Glutamate (R00986, EC 4.1.3.27). Catalysed by anthranilate synthase component I: JZ786_11240; anthranilate synthase component II: JZ786_11235.
Step 2: Anthranilate <=> N-(5-Phospho-D-ribosyl)anthranilate. N-(5-Phospho-D-ribosyl)anthranilate + Diphosphate <=> Anthranilate + 5-Phospho-alpha-D-ribose 1-diphosphate (R01073, EC 2.4.2.18). Catalysed by anthranilate phosphoribosyltransferase: trpD (JZ786_14290).
Step 3: N-(5-Phospho-D-ribosyl)anthranilate <=> 1-(2-Carboxyphenylamino)-1-deoxy-D-ribulose 5-phosphate (R03509, EC 5.3.1.24). Catalysed by phosphoribosylanthranilate isomerase: JZ786_14280.
Step 4: 1-(2-Carboxyphenylamino)-1-deoxy-D-ribulose 5-phosphate <=> Indoleglycerol phosphate. 1-(2-Carboxyphenylamino)-1-deoxy-D-ribulose 5-phosphate <=> Indoleglycerol phosphate + CO2 + H2O (R03508, EC 4.1.1.48). Catalysed by indole-3-glycerol phosphate synthase: trpC (JZ786_14285).
Step 5: Indoleglycerol phosphate <=> L-Tryptophan. L-Serine + Indoleglycerol phosphate <=> L-Tryptophan + D-Glyceraldehyde 3-phosphate + H2O (R02722, EC 4.2.1.20). Catalysed by tryptophan synthase alpha chain: JZ786_14270; tryptophan synthase beta chain: trpB (JZ786_14275).

Shikimate pathway, phosphoenolpyruvate + erythrose-4P => chorismate (module M00022, partly present)
Step 1: Phosphoenolpyruvate + D-Erythrose 4-phosphate => 2-Dehydro-3-deoxy-D-arabino-heptonate 7-phosphate. Phosphoenolpyruvate + D-Erythrose 4-phosphate + H2O <=> 2-Dehydro-3-deoxy-D-arabino-heptonate 7-phosphate + Orthophosphate (R01826, EC 2.5.1.54). Catalysed by 3-deoxy-7-phosphoheptulonate synthase: aroF (JZ786_08015), aroF (JZ786_14265), aroF (JZ786_17080), aroF (JZ786_19290).
Step 2: 2-Dehydro-3-deoxy-D-arabino-heptonate 7-phosphate => 3-Dehydroquinate. 2-Dehydro-3-deoxy-D-arabino-heptonate 7-phosphate <=> 3-Dehydroquinate + Orthophosphate (R03083, EC 4.2.3.4). Catalysed by 3-dehydroquinate synthase: aroB (JZ786_14300).
Step 3: 3-Dehydroquinate <=> 3-Dehydroshikimate. 3-Dehydroquinate <=> 3-Dehydroshikimate + H2O (R03084, EC 4.2.1.10). Catalysed by 3-dehydroquinate dehydratase II: aroQ (JZ786_15240).
Step 4: 3-Dehydroshikimate <=> Shikimate. Reaction R02413. No gene is listed for this step.
Step 5: Shikimate => Shikimate 3-phosphate. ATP + Shikimate <=> ADP + Shikimate 3-phosphate (R02412, EC 2.7.1.71). Catalysed by shikimate kinase: JZ786_15280.
Step 6: Shikimate 3-phosphate <=> 5-O-(1-Carboxyvinyl)-3-phosphoshikimate. Phosphoenolpyruvate + Shikimate 3-phosphate <=> Orthophosphate + 5-O-(1-Carboxyvinyl)-3-phosphoshikimate (R03460, EC 2.5.1.19). Catalysed by 3-phosphoshikimate 1-carboxyvinyltransferase: aroA (JZ786_04750), aroA (JZ786_19305).
Step 7: 5-O-(1-Carboxyvinyl)-3-phosphoshikimate => Chorismate. 5-O-(1-Carboxyvinyl)-3-phosphoshikimate <=> Chorismate + Orthophosphate (R01714, EC 4.2.3.5). Catalysed by chorismate synthase: aroC (JZ786_14305).

Phenylalanine biosynthesis, chorismate => phenylpyruvate => phenylalanine (module M00024, partly present)
Step 1: Chorismate <=> Prephenate (R01715, EC 5.4.99.5). Catalysed by chorismate mutase: aroH (JZ786_14295); chorismate mutase: JZ786_01675.
Step 2: Prephenate => Phenylpyruvate. Prephenate <=> Phenylpyruvate + H2O + CO2 (R01373, EC 4.2.1.51). Catalysed by prephenate dehydratase: pheA (JZ786_14350).
Step 3: Phenylpyruvate <=> L-Phenylalanine. L-Phenylalanine + 2-Oxoglutarate <=> Phenylpyruvate + L-Glutamate (R00694, EC 2.6.1.1, 2.6.1.9). Catalysed by aspartate aminotransferase: JZ786_00875; histidinol-phosphate aminotransferase: JZ786_04775, hisC (JZ786_15620).

Tyrosine biosynthesis, chorismate => HPP => tyrosine (module M00025, partly present)
Step 1: Chorismate <=> Prephenate. Reaction R01715 (aroH, JZ786_01675), as in step 1 of module M00024.
Step 2: Prephenate <=> 3-(4-Hydroxyphenyl)pyruvate. Prephenate + NAD+ <=> 3-(4-Hydroxyphenyl)pyruvate + CO2 + NADH + H+ (R01728, EC 1.3.1.12). Catalysed by prephenate dehydrogenase: JZ786_14260.
Step 3: 3-(4-Hydroxyphenyl)pyruvate <=> L-Tyrosine. L-Tyrosine + 2-Oxoglutarate <=> 3-(4-Hydroxyphenyl)pyruvate + L-Glutamate (R00734, EC 2.6.1.1, 2.6.1.9). Catalysed by aspartate aminotransferase: JZ786_00875; histidinol-phosphate aminotransferase: JZ786_04775, hisC.

Further reactions
* L-Arogenate => L-Phenylalanine. L-Arogenate <=> L-Phenylalanine + H2O + CO2 (R00691, EC 4.2.1.51). Catalysed by prephenate dehydratase: pheA.
* Indoleglycerol phosphate <=> Indole. Indoleglycerol phosphate <=> Indole + D-Glyceraldehyde 3-phosphate (R02340, EC 4.2.1.20). Catalysed by tryptophan synthase alpha chain: JZ786_14270; tryptophan synthase beta chain: trpB.
* Indole => L-Tryptophan. L-Serine + Indole <=> L-Tryptophan + H2O (R00674, EC 4.2.1.20). Catalysed by tryptophan synthase alpha chain: JZ786_14270; tryptophan synthase beta chain: trpB.
* L-Phenylalanine <=> Phenylpyruvate. L-Phenylalanine + H2O + NAD+ <=> Phenylpyruvate + Ammonia + NADH + H+ (R00688, EC 1.4.1.20). Catalysed by phenylalanine dehydrogenase: JZ786_20650.
* 3-(4-Hydroxyphenyl)pyruvate <=> L-Tyrosine. L-Tyrosine + H2O + NAD+ <=> 3-(4-Hydroxyphenyl)pyruvate + Ammonia + NADH + H+ (R09830, EC 1.4.1.20). Catalysed by phenylalanine dehydrogenase: JZ786_20650.

Modules complete in this genome
* Tryptophan biosynthesis, chorismate => tryptophan (M00023)
